Bacillaene biosynthesis in Anaerobacterium chartisolvens

Class: Antibiotic biosynthesis. Proteins placed by automatic annotation (unreviewed entries).

Member: (phenol)carboxyphthiodiolenone synthase (EC 2.3.1.292). Genes: DFR58_1155 (A0A369AXZ0)
  19-(4-hydroxyphenyl)nonadecanoyl-[(phenol)carboxyphthiodiolenone synthase] + 2 (S)-methylmalonyl-CoA + 3 malonyl-CoA + 5 NADPH + 10 H(+) = C37-(phenol)carboxyphthiodiolenone-[(phenol)carboxyphthiodiolenone synthase] + 5 CO2 + 5 NADP(+) + 5 CoA + 2 H2O [RHEA:57760]
  icosanoyl-[(phenol)carboxyphthiodiolenone synthase] + 2 (S)-methylmalonyl-CoA + 3 malonyl-CoA + 5 NADPH + 10 H(+) = C32-carboxyphthiodiolenone-[(phenol)carboxyphthiodiolenone synthase] + 5 CO2 + 5 NADP(+) + 5 CoA + 2 H2O [RHEA:57748]
  docosanoyl-[(phenol)carboxyphthiodiolenone synthase] + 2 (S)-methylmalonyl-CoA + 3 malonyl-CoA + 5 NADPH + 10 H(+) = C34-carboxyphthiodiolenone-[(phenol)carboxyphthiodiolenone synthase] + 5 CO2 + 5 NADP(+) + 5 CoA + 2 H2O [RHEA:57752]
  17-(4-hydroxyphenyl)heptadecanoyl-[(phenol)carboxyphthiodiolenone synthase] + 2 (S)-methylmalonyl-CoA + 3 malonyl-CoA + 5 NADPH + 10 H(+) = C35-(phenol)carboxyphthiodiolenone-[(phenol)carboxyphthiodiolenone synthase] + 5 CO2 + 5 NADP(+) + 5 CoA + 2 H2O [RHEA:57756]
Other members. Genes: DFR58_11156 (A0A369B438), DFR58_11157 (A0A369B4A3)
